L-serine biosynthesis in Desulfoprunum benzoelyticum

Class: Amino-acid biosynthesis. Proteins placed by automatic annotation (unreviewed entries).

Sub-pathway: L-serine from 3-phospho-D-glycerate
Step 1 of 3: phosphoglycerate dehydrogenase (EC 1.1.1.95); 2-oxoglutarate reductase (EC 1.1.1.399). Genes: HNQ81_002512 (A0A840USK3)
  (2R)-3-phosphoglycerate + NAD(+) = 3-phosphooxypyruvate + NADH + H(+) [RHEA:12641]
  (R)-2-hydroxyglutarate + NAD(+) = 2-oxoglutarate + NADH + H(+) [RHEA:49612]
Step 2 of 3: phosphoserine transaminase (EC 2.6.1.52). Genes: serC (HNQ81_000220, A0A840UPN4)
  O-phospho-L-serine + 2-oxoglutarate = 3-phosphooxypyruvate + L-glutamate [RHEA:14329]
  4-(phosphooxy)-L-threonine + 2-oxoglutarate = (R)-3-hydroxy-2-oxo-4-phosphooxybutanoate + L-glutamate [RHEA:16573]
